Target: UBE3D
Organism: Homo sapiens
Evidence: text mining, prediction, high-throughput screens or automatic expansion of pathway diagrams; not curated as such by hand
Identifier: Q7Z6J8
Protein name: E3 ubiquitin-protein ligase E3D

Text-mined or predicted regulation:
E2F4 (Transcription factor E2F4) regulates transcription of UBE3D [HTRIdb, PAZAR, DoRothEA confidence D; PMID 17531812]
FOXA1 (Hepatocyte nuclear factor 3-alpha) regulates transcription of UBE3D [PAZAR, DoRothEA confidence D; PMID 21572391]
Transcription factors without a cited paper, each regulates transcription of UBE3D: CTCF [ENCODE-proximal, HOCOMOCO, JASPAR, PAZAR, DoRothEA confidence C]; EGR1, ESR1, ETS1, FOS, GATA2, GATA3, HNF4A, MITF, PRDM14, SOX2, STAT1, TFAP2C [PAZAR, DoRothEA confidence D]; FOSL1, MAFG, NFE2L1, TEAD2, ZNF644 [ReMap, DoRothEA confidence D]; RUNX1 [JASPAR, PAZAR, DoRothEA confidence C]